EMBL GEMs Pontibacter actiniarum DSM 19842: Methionine Metabolism
Organism: Pontibacter actiniarum DSM 19842
20 reactions and 16 genes.
The model file names no subsystems; reactions are grouped by the subsystem or pathway that their identifiers have in BiGG, VMH, KEGG or MetaCyc, so a group may be only a fragment of its pathway.

1. Homoserine O trans acetylase (HSERTA), EC 2.3.1.31
   Acetyl-CoA + L-Homoserine ⇌ CoA + O Acetyl L homoserine  (cytosol)
   Genes: WP_025604243.1 or WP_025604245.1

2. O acetylhomoserine  thiol  lyase (AHSERL2), EC 2.5.1.49
   Hydrogen sulfide + O Acetyl L homoserine → Acetate + H+ + L-Homocysteine  (cytosol)
   Genes: WP_025604243.1 or WP_025609253.1 or WP_025609473.1

3. Adenosylhomocysteinase (AHCi), EC 3.3.1.1
   S-Adenosyl-L-homocysteine + H2O ⇌ Adenosine + L-Homocysteine  (cytosol)
   Genes: WP_025609025.1

4. Cystathionine beta synthase (CYSTS), EC 4.2.1.22
   L-Homocysteine + L-Serine → L-Cystathionine + H2O  (cytosol)
   Genes: WP_025607969.1

5. Cystathionine g lyase (CYSTGL), EC 4.4.1.1
   L-Cystathionine + H2O → 2-Oxobutanoate + L-Cysteine + Ammonium  (cytosol)
   Genes: WP_025609253.1 or WP_025609473.1

6. Metb1 (METB1), EC 2.5.1.48
   L-Cysteine + O Acetyl L homoserine → Acetate + L-Cystathionine + H+  (cytosol)
   Genes: WP_025609253.1

7. Cystathionine b-lyase (CYSTL), EC 4.4.1.8
   L-Cystathionine + H2O → L-Homocysteine + Ammonium + Pyruvate  (cytosol)
   Genes: WP_025609473.1

8. Methionine synthase (METS), EC 2.1.1.13
   5-Methyltetrahydrofolate + L-Homocysteine → H+ + L-Methionine + 5,6,7,8-Tetrahydrofolate  (cytosol)
   Genes: WP_025608560.1

9. Methionine adenosyltransferase (METAT), EC 2.5.1.6
   ATP + H2O + L-Methionine → S-Adenosyl-L-methionine + Phosphate + Diphosphate  (cytosol)
   Genes: WP_025608992.1

10. Cytosine 5 methyltransferase (CYTOM), EC 2.1.1.37
   S-Adenosyl-L-methionine + Cytosine ⇌ S-Adenosyl-L-homocysteine + H+ + 5-Methylcytosine  (cytosol)

11. Methionine g lyase (METGL), EC 4.4.1.11
   H2O + L-Methionine → 2-Oxobutanoate + Ammonium + Methanethiol  (cytosol)
   Genes: WP_025604298.1

12. Methionine oxidation (spontaneous) (METOX1s)
   Hydrogen peroxide + L-Methionine → H2O + L-Methionine Sulfoxide  (cytosol)
   Genes: none (spontaneous)

13. L-methionine-S-oxide reductase (METSOXR1), EC 1.8.4.14
   L-Methionine Sulfoxide + Reduced thioredoxin → H2O + L-Methionine + Oxidized thioredoxin  (cytosol)
   Genes: WP_025604579.1 or WP_025608308.1 or (WP_025608598.1 and WP_025608640.1) or (WP_025608640.1 and WP_025609263.1)

14. Methionine oxidation 2 (spontaneous) (METOX2s)
   Hydrogen peroxide + L-Methionine → H2O + L-methionine-R-sulfoxide  (cytosol)
   Genes: none (spontaneous)

15. L-methionine-R-sulfoxide reductase (METSOXR2), EC 1.8.4.14
   L-methionine-R-sulfoxide + Reduced thioredoxin → H2O + L-Methionine + Oxidized thioredoxin  (cytosol)
   Genes: WP_025604579.1 or WP_025608638.1 or (WP_025608598.1 and WP_084196316.1) or (WP_025609263.1 and WP_084196316.1)

16. METS (METS_1), EC 2.1.1.13
   5-Methyltetrahydrofolate + L-Homocysteine → L-Methionine + 5,6,7,8-Tetrahydrofolate  (cytosol)
   Genes: WP_025608560.1

17. O-succinylhomoserine lyase (L-cysteine) (SHSL1), EC 2.5.1.48
   L-Cysteine + O-Succinyl-L-homoserine → L-Cystathionine + H+ + Succinate  (cytosol)
   Genes: WP_025609253.1 or WP_025609473.1 or (WP_025604298.1 and WP_025609253.1)

18. Homoserine O-succinyltransferase (HSST), EC 2.3.1.46
   L-Homoserine + Succinyl-CoA → CoA + O-Succinyl-L-homoserine  (cytosol)

19. O-succinylhomoserine lyase (H2S) (SHSL2r), EC 2.5.1.48
   Hydrogen sulfide + O-Succinyl-L-homoserine → H+ + L-Homocysteine + Succinate  (cytosol)
   Genes: WP_025604243.1 or WP_025609253.1 or WP_025609473.1

20. O succinylhomoserine lyase  elimination   reversible (SHSL4r), EC 4.2.99.9
   H2O + O-Succinyl-L-homoserine → 2-Oxobutanoate + H+ + Ammonium + Succinate  (cytosol)
   Genes: WP_025609253.1 or WP_025609473.1 or (WP_025604298.1 and WP_025609253.1)

Genes: WP_025609025.1, WP_025604243.1, WP_025609253.1, WP_025609473.1, WP_025607969.1, WP_025604245.1, WP_025608992.1, WP_025604298.1, WP_025608560.1, WP_025604579.1, WP_025608308.1, WP_025608598.1, WP_025608640.1, WP_025609263.1, WP_025608638.1, WP_084196316.1